One subsystem of Gut microbiome atlas model msp_0471, a genome-scale metabolic model of unclassified Clostridiales 6 (metagenomic species pangenome msp_0471): 4 reactions.
The model file names no subsystems; reactions are grouped by the subsystem or pathway that their identifiers have in BiGG, VMH, KEGG or MetaCyc, so a group may be only a fragment of its pathway.

reaction | equation | compartment | EC | gene rule | PMID
amygdalin beta-glucosidase | H2O + (R)-Amygdalin => D-Glucose + (R)-Prunasin | cytosol | 3.2.1.117 | - | -
(R)-Prunasin beta-D-glucohydrolase | H2O + (R)-Prunasin => D-Glucose + Mandelonitrile | cytosol | 3.2.1.118 | - | -
(5-Glutamyl)-peptide:amino-acid 5-glutamyltransferase | L-Glutamate + L-3-Cyanoalanine <=> H2O + gamma-Glutamyl-beta-cyanoalanine | cytosol | 2.3.2.2 | - | -
gamma-Glutamyl-beta-aminopropiononitrile amidohydrolase | L-Glutamate + 3-Aminopropiononitrile <=> H2O + gamma-Glutamyl-3-aminopropiononitrile | cytosol | 2.3.2.2 | - | -

Subsystem: Cyanoamino acid metabolism